N-acetylneuraminate degradation in Mumia flava

Class: Amino-sugar metabolism. Proteins placed by automatic annotation (unreviewed entries).

Sub-pathway: D-fructose 6-phosphate from N-acetylneuraminate
Step 5 of 5: glucosamine-6-phosphate deaminase (EC 3.5.99.6). Genes: nagB (CLV56_3550, A0A0B2BTZ8)
  alpha-D-glucosamine 6-phosphate + H2O = beta-D-fructose 6-phosphate + NH4(+) [RHEA:12172]
